Organism: Mycolicibacterium smegmatis MC2 155. Proteins placed by automatic annotation (unreviewed entries).

Other members. Genes: MSMEG_1298 (A0QS00)

Pathway: guanine degradation (purine metabolism) in Mycolicibacterium smegmatis MC2 155.
